A KEGG organism pathway
Organism: Owenweeksia hongkongensis (Prokaryotes > Bacteria > Bacteroidota > Owenweeksia)
Genes are placed on KEGG's reference pathway by orthology. The organism may not use every step.

## Genes
* Oweho_0401: exonuclease, DNA polymerase III, epsilon subunit family [K02342; EC 2.7.7.7]
* Oweho_0997: DNA polymerase III epsilon subunit-like 3'-5' exonuclease [K02342; EC 2.7.7.7]
* Oweho_1595: exonuclease, DNA polymerase III, epsilon subunit family [K02342; EC 2.7.7.7]
* Oweho_1356: DNA-directed DNA polymerase III PolC [K02337; EC 2.7.7.7]
* Oweho_3182: DNA-directed DNA polymerase III PolC [K02337; EC 2.7.7.7]
* Oweho_0559: DNA polymerase III, subunit gamma/tau [K02343; EC 2.7.7.7]
* Oweho_2345: DNA polymerase III, gamma/tau subunit [K02341; EC 2.7.7.7]
* Oweho_1296: DNA polymerase III, delta subunit [K02340; EC 2.7.7.7]
* Oweho_1583: DNA polymerase III, beta subunit [K02338; EC 2.7.7.7]
* Oweho_1755: replicative DNA helicase [K02314; EC 5.6.2.3]
* Oweho_2720: DNA primase, catalytic core [K02316; EC 2.7.7.101]
* Oweho_0234: single stranded DNA-binding protein [K03111]
* Oweho_3002: single stranded DNA-binding protein [K03111]
* Oweho_2360: ribonuclease HI [K03469; EC 3.1.26.4]
* Oweho_1848: ribonuclease HII [K03470; EC 3.1.26.4]
* Oweho_1994: DNA polymerase I [K02335; EC 2.7.7.7]
* Oweho_0750: DNA ligase, NAD-dependent [K01972; EC 6.5.1.2]

The pathway described above: DNA replication - Owenweeksia hongkongensis
KEGG pathway oho03030
Class: Genetic Information Processing > Replication and repair

A complex network of interacting proteins and enzymes is required for DNA replication. Generally, DNA replication follows a multistep enzymatic pathway. At the DNA replication fork, a DNA helicase (DnaB or MCM complex) precedes the DNA synthetic machinery and unwinds the duplex parental DNA in cooperation with the SSB or RPA. On the leading strand, replication occurs continuously in a 5 to 3 direction, whereas on the lagging strand, DNA replication occurs discontinuously by synthesis and joining of short Okazaki fragments. In prokaryotes, the leading strand replication apparatus consists of a DNA polymerase (pol III core), a sliding clamp (beta), and a clamp loader (gamma delta complex). The DNA primase (DnaG) is needed to form RNA primers. Normally, during replication of the lagging-strand DNA template, an RNA primer is removed either by an RNase H or by the 5 to 3 exonuclease activity of DNA pol I, and the DNA ligase joins the Okazaki fragments. In eukaryotes, three DNA polymerases (alpha, delta, and epsilon) have been identified. DNA primase forms a permanent complex with DNA polymerase alpha. PCNA and RFC function as a clamp and a clamp loader. FEN 1 and RNase H1 remove the RNA from the Okazaki fragments and DNA ligase I joins the DNA.
